Pantothenate and CoA biosynthesis - Caulobacter segnis
KEGG pathway cse00770
Organism: Caulobacter segnis (Prokaryotes > Bacteria > Alphaproteobacteria > Caulobacter)
The steps and any description are KEGG's general ones. This genome's genes are matched to them by orthology.
Class: Metabolism > Metabolism of cofactors and vitamins

[Coenzyme A biosynthesis, pantothenate => CoA (module M00120, complete in this genome)]
Step 1: Pantothenate => D-4'-Phosphopantothenate. ATP + Pantothenate <=> ADP + D-4'-Phosphopantothenate (R03018, EC 2.7.1.33). Catalysed by type III pantothenate kinase: Cseg_2222.
Step 2: D-4'-Phosphopantothenate => (R)-4'-Phosphopantothenoyl-L-cysteine. CTP + D-4'-Phosphopantothenate + L-Cysteine <=> CMP + Diphosphate + (R)-4'-Phosphopantothenoyl-L-cysteine (R04231, EC 6.3.2.5). Catalysed by phosphopantothenoylcysteine decarboxylase / phosphopantothenate---cysteine ligase: Cseg_4160.
Step 3: (R)-4'-Phosphopantothenoyl-L-cysteine => Pantetheine 4'-phosphate. (R)-4'-Phosphopantothenoyl-L-cysteine <=> Pantetheine 4'-phosphate + CO2 (R03269, EC 4.1.1.36). Catalysed by phosphopantothenoylcysteine decarboxylase / phosphopantothenate---cysteine ligase: Cseg_4160.
Step 4: Pantetheine 4'-phosphate <=> Dephospho-CoA. ATP + Pantetheine 4'-phosphate <=> Diphosphate + Dephospho-CoA (R03035, EC 2.7.7.3). Catalysed by pantetheine-phosphate adenylyltransferase: Cseg_2621.
Step 5: Dephospho-CoA => CoA. ATP + Dephospho-CoA <=> ADP + CoA (R00130, EC 2.7.1.24). Catalysed by dephospho-CoA kinase: Cseg_4221.

[Pantothenate biosynthesis, valine/L-aspartate => pantothenate (module M00119, partly present)]
Step 1: L-Valine <=> 3-Methyl-2-oxobutanoic acid. L-Valine + 2-Oxoglutarate <=> 3-Methyl-2-oxobutanoic acid + L-Glutamate (R01214, EC 2.6.1.42). Catalysed by branched-chain amino acid aminotransferase: Cseg_0565.
Step 2: 3-Methyl-2-oxobutanoic acid => 2-Dehydropantoate. 5,10-Methylenetetrahydrofolate + 3-Methyl-2-oxobutanoic acid + H2O <=> Tetrahydrofolate + 2-Dehydropantoate (R01226, EC 2.1.2.11). Catalysed by 3-methyl-2-oxobutanoate hydroxymethyltransferase: Cseg_2325.
Step 3: 2-Dehydropantoate <=> (R)-Pantoate. Reaction R02472. No gene is listed for this step.
Step 4: New starting compound: L-Aspartate => beta-Alanine. L-Aspartate <=> beta-Alanine + CO2 (R00489, EC 4.1.1.11). Catalysed by aspartate 1-decarboxylase: Cseg_2946.
Step 5: (R)-Pantoate + beta-Alanine => Pantothenate. ATP + (R)-Pantoate + beta-Alanine <=> AMP + Diphosphate + Pantothenate (R02473, EC 6.3.2.1). Catalysed by pantoate--beta-alanine ligase: Cseg_2814.

[Further reactions]
* 3-Aminopropanal => beta-Alanine. 3-Aminopropanal + NAD+ + H2O <=> beta-Alanine + NADH + H+ (R00904, EC 1.2.1.3). Catalysed by aldehyde dehydrogenase (NAD+): Cseg_0581.
* Pantetheine 4'-phosphate <=> Dephospho-CoA. Dephospho-CoA + H2O <=> Pantetheine 4'-phosphate + AMP (R03036, EC 3.6.1.9). Catalysed by nucleoside triphosphate diphosphatase: Cseg_1988.
* CoA + Apo-[acyl-carrier protein] => Acyl-carrier protein + Adenosine 3',5'-bisphosphate. CoA + Apo-[acyl-carrier protein] <=> Adenosine 3',5'-bisphosphate + Acyl-carrier protein (R01625, EC 2.7.8.7). Catalysed by holo-[acyl-carrier protein] synthase: Cseg_2646.
* Pyruvate => (S)-2-Acetolactate. (S)-2-Acetolactate + CO2 <=> 2 Pyruvate (R00226, EC 2.2.1.6). Catalysed by acetolactate synthase I/II/III large subunit: Cseg_0371, Cseg_1322; acetolactate synthase I/III small subunit: Cseg_1321.
* (S)-2-Acetolactate => (R)-2,3-Dihydroxy-3-methylbutanoate. (R)-2,3-Dihydroxy-3-methylbutanoate + NADP+ <=> (S)-2-Acetolactate + NADPH + H+ (R04439, EC 1.1.1.86). Catalysed by ketol-acid reductoisomerase: Cseg_1300.
* (R)-2,3-Dihydroxy-3-methylbutanoate => 3-Methyl-2-oxobutanoic acid. (R)-2,3-Dihydroxy-3-methylbutanoate <=> 3-Methyl-2-oxobutanoic acid + H2O (R04441, EC 4.2.1.9). Catalysed by dihydroxy-acid dehydratase: Cseg_0716.
* Pantetheine => Pantetheine 4'-phosphate. ATP + Pantetheine <=> ADP + Pantetheine 4'-phosphate (R02971, EC 2.7.1.33). Catalysed by type III pantothenate kinase: Cseg_2222.
* N-((R)-Pantothenoyl)-L-cysteine => (R)-4'-Phosphopantothenoyl-L-cysteine. ATP + N-((R)-Pantothenoyl)-L-cysteine <=> ADP + (R)-4'-Phosphopantothenoyl-L-cysteine (R04391, EC 2.7.1.33). Catalysed by type III pantothenate kinase: Cseg_2222.

[Compounds on the reference map, across all species]
CoA; Pyruvate; L-Aspartate; Adenosine 3',5'-bisphosphate; L-Cysteine; beta-Alanine; Uracil; 3-Methyl-2-oxobutanoic acid; L-Valine; Acyl-carrier protein; 5,6-Dihydrouracil; (R)-Pantoate; Spermine; Pantetheine; Pantothenate; Dephospho-CoA; 2-Dehydropantoate; (R)-4-Dehydropantoate; (R)-3,3-Dimethylmalate; Pantetheine 4'-phosphate; 3-Ureidopropionate; D-4'-Phosphopantothenate; Apo-[acyl-carrier protein]; N-((R)-Pantothenoyl)-L-cysteine; (R)-2,3-Dihydroxy-3-methylbutanoate; (R)-4'-Phosphopantothenoyl-L-cysteine; 3-Aminopropanal; Pantothenol; (S)-2-Acetolactate; (R)-4-Phosphopantoate

[Modules complete in this genome]
* Valine/isoleucine biosynthesis, pyruvate => valine / 2-oxobutanoate => isoleucine (M00019)
* Coenzyme A biosynthesis, pantothenate => CoA (M00120)

[Related pathways]
* Glycolysis / Gluconeogenesis; Pyrimidine metabolism; Alanine, aspartate and glutamate metabolism; Cysteine and methionine metabolism; Arginine and proline metabolism; beta-Alanine metabolism; Propanoate metabolism
